L-valine biosynthesis in Deinococcus xianganensis

Class: Amino-acid biosynthesis. Proteins placed by automatic annotation (unreviewed entries).

Sub-pathway: L-valine from pyruvate
Step 1 of 4: acetolactate synthase (EC 2.2.1.6). Genes: ilvB (GLX28_12005, A0A6I4YS03)
  2 pyruvate + H(+) = (2S)-2-acetolactate + CO2 [RHEA:25249]
Step 2 of 4: ketol-acid reductoisomerase (NADP(+)) (EC 1.1.1.86); ketol-acid reductoisomerase [NAD(P)(+)] (EC 1.1.1.383). Genes: ilvC (GLX28_12020, A0A6I4YMZ0)
  (2R)-2,3-dihydroxy-3-methylbutanoate + NADP(+) = (2S)-2-acetolactate + NADPH + H(+) [RHEA:22068]
  (2R,3R)-2,3-dihydroxy-3-methylpentanoate + NADP(+) = (S)-2-ethyl-2-hydroxy-3-oxobutanoate + NADPH + H(+) [RHEA:13493]
Step 3 of 4: dihydroxy-acid dehydratase (EC 4.2.1.9). Genes: ilvD (GLX28_18295, A0A6I4YP09)
  (2R)-2,3-dihydroxy-3-methylbutanoate = 3-methyl-2-oxobutanoate + H2O [RHEA:24809]
  (2R,3R)-2,3-dihydroxy-3-methylpentanoate = (S)-3-methyl-2-oxopentanoate + H2O [RHEA:27694]
Step 4 of 4: branched-chain-amino-acid transaminase (EC 2.6.1.42). Genes: ilvE (GLX28_07225, A0A6I4YI87)
  L-leucine + 2-oxoglutarate = 4-methyl-2-oxopentanoate + L-glutamate [RHEA:18321]
  L-valine + 2-oxoglutarate = 3-methyl-2-oxobutanoate + L-glutamate [RHEA:24813]
  L-isoleucine + 2-oxoglutarate = (S)-3-methyl-2-oxopentanoate + L-glutamate [RHEA:24801]
